Methylglyoxal degradation in Naegleria gruberi

Class: Secondary metabolite metabolism. Proteins placed by automatic annotation (unreviewed entries).

Sub-pathway: (R)-lactate from methylglyoxal
Step 1 of 2: lactoylglutathione lyase (EC 4.4.1.5). Genes: NAEGRDRAFT_70163 (D2VMK0)
  (R)-S-lactoylglutathione = methylglyoxal + glutathione [RHEA:19069]
